Organism: Chondrus crispus
Source: MapMan bin assignment (Mercator4 X4, Ensembl Plants 39)

Genes assigned to this bin (1):
- CHC_T00009063001 (Serine/threonine-protein kinase tousled-like, TSL)

MapMan bin: Protein modification > phosphorylation > TSL/TOUSLED kinase
Identifier: 18.8.22
Parent bin: Protein modification > phosphorylation
